A KEGG organism pathway
Organism: Streptosporangium roseum (Prokaryotes > Bacteria > Actinomycetota > Streptosporangium)
Projected from a reference pathway through KEGG orthologs, so not all of it need apply to this organism.

Genes:
Sros_3288: 3-deoxy-7-phosphoheptulonate synthase [K01626; EC 2.5.1.54]
Sros_3775: 3-deoxy-7-phosphoheptulonate synthase [K01626; EC 2.5.1.54]
Sros_5096: epimerase PhzC/PhzF [K06998; EC 5.3.3.17]
Sros_0437: response regulator receiver protein [K07667]
Sros_3804: response regulator receiver protein [K07667]
Sros_2413: aldolase [K08321; EC 2.3.1.245]
Sros_1949: Spermidine/putrescine-binding periplasmic protein-like protein [K02055]
Sros_7381: extracellular solute-binding protein [K02055]
Sros_8437: extracellular solute-binding protein [K02055]
Sros_7383: ABC spermidine/putrescine transporter, inner membrane subunit [K02053]
Sros_7382: acriflavin resistance protein [K02054]
Sros_7384: ABC transporter related protein [K02052]
Sros_1979: ABC-type branched-chain amino acid transport systems periplasmic component-like protein [K01999]
Sros_2956: extracellular ligand-binding receptor [K01999]
Sros_4713: putative leucine/isoleucine/valine-binding protein precursor [K01999]
Sros_6002: ABC-type branched-chain amino acid transport systems, periplasmic component [K01999]
Sros_7508: branched-chain amino acid ABC transporter, periplasmic amino acid-binding protein, putative [K01999]
Sros_2957: leucine/isoleucine/valine transport system permease protein [K01997]
Sros_3029: inner-membrane translocator [K01997]
Sros_4711: inner-membrane translocator [K01997]
Sros_6001: inner-membrane translocator [K01997]
Sros_7507: ABC transporter, permease protein [K01997]
Sros_2958: ABC-type branched-chain amino acid transport system permease component-like protein [K01998]
Sros_3028: inner-membrane translocator [K01998]
Sros_4712: inner-membrane translocator [K01998]
Sros_6000: branched-chain amino acid transport system permease protein [K01998]
Sros_7509: branched chain amino acid ABC transporter, permease/ATP-binding protein [K01995, K01998]
Sros_1981: ABC transporter related protein [K01995]
Sros_2959: leucine/isoleucine/valine transport system ATP-binding protein [K01995]
Sros_3030: ABC transporter related protein [K01995]
Sros_4709: ABC transporter related protein [K01995]
Sros_5999: ABC transporter related protein [K01995]
Sros_9108: ABC-type branched-chain amino acid transport systems ATPase component-like protein [K01995]
Sros_2960: ABC transporter related protein [K01996]
Sros_3031: branched-chain amino acid ABC transporter, ATP-binding protein [K01996]
Sros_4710: ABC transporter related protein [K01996]
Sros_5998: putative branched-chain amino acid ABC transporter, ATP-binding protein [K01996]
Sros_7510: branched-chain amino acid transport ATP-binding protein LivF [K01996]
Sros_1493: pectate lyase [K01728; EC 4.2.2.2]
Sros_6915: Pectate lyase-like protein [K01728; EC 4.2.2.2]
Sros_0049: conserved hypothetical protein [K20275]
Sros_1128: hypothetical protein [K20276]
Sros_4284: hypothetical protein [K20276]
Sros_4731: hypothetical protein [K20276]
Sros_1465: acyl-CoA synthetase [K01897; EC 6.2.1.3]
Sros_1481: AMP-dependent synthetase and ligase [K01897; EC 6.2.1.3]
Sros_2202: putative O-succinylbenzoate--CoA ligase [K01897; EC 6.2.1.3]
Sros_2696: putative long-chain-fatty-acid--CoA ligase [K01897; EC 6.2.1.3]
Sros_5079: AMP-dependent synthetase and ligase [K01897; EC 6.2.1.3]
Sros_5455: conserved hypothetical protein [K01897; EC 6.2.1.3]
Sros_6823: acyl-CoA synthetase (AMP-forming)/AMP-acid ligase I [K01897; EC 6.2.1.3]
Sros_7147: AMP-dependent synthetase and ligase [K01897; EC 6.2.1.3]
Sros_0468: putative transcriptional regulator, Crp/Fnr family [K10914]
Sros_1608: putative transcriptional regulator, Crp/Fnr family [K10914]
Sros_6885: putative transcriptional regulator, Crp/Fnr family [K10914]
Sros_8981: putative transcriptional regulator, Crp/Fnr family [K10914]
Sros_0934: putative secreted beta-mannosidase [K01218; EC 3.2.1.78]
Sros_2832: Diaminohydroxyphosphoribosylaminopyrimidinedeami nase [K11752; EC 3.5.4.26, 1.1.1.193]
Sros_3150: ABC-type oligopeptide transport system periplasmic component-like protein [K15580]
Sros_8934: ABC-type oligopeptide transport system periplasmic component-like protein [K15580]
Sros_3151: binding-protein-dependent transport systems inner membrane component [K15581]
Sros_8933: ABC transporter permease protein [K15581]
Sros_3152: oligopeptide ABC transporter (permease) [K15582]
Sros_8932: dipeptide ABC transporter (permease) [K15582]
Sros_3172: oligopeptide/dipeptide ABC transporter, ATP-binding protein-like protein [K15583]
Sros_8931: oligopeptide/dipeptide ABC transporter, ATPase subunit [K15583]
Sros_3173: oligopeptide ABC transporter ATP-binding protein [K10823]
Sros_8930: oligopeptide ABC transporter ATP-binding protein [K10823]
Sros_0750: ABC transporter, periplasmic solute-binding protein [K02035]
Sros_1571: 4-phytase [K02035]
Sros_2082: ABC transporter, binding protein component [K02035]
Sros_2124: conserved hypothetical protein [K02035]
Sros_2382: peptide ABC transporter [K02035]
Sros_3039: 4-phytase [K02035]
Sros_3167: ABC-type dipeptide transport system periplasmic component-like protein [K02035]
Sros_3512: ABC-type dipeptide transport system periplasmic component-like protein [K02035]
Sros_3756: putative peptide ABC transporter, substrate-binding protein [K02035]
Sros_4848: peptide/opine/nickel uptake ABC transporter periplasmic substrate-binding protein [K02035]
Sros_5265: ABC transporter, periplasmic solute-binding protein [K02035]
Sros_5589: extracellular solute-binding protein [K02035]
Sros_5701: ABC-type dipeptide transport system periplasmic component-like protein [K02035]
Sros_5711: ABC-type dipeptide transport system periplasmic component-like protein [K02035]
Sros_5772: extracellular solute-binding protein [K02035]
Sros_5913: ABC-type dipeptide transport system periplasmic component-like protein [K02035]
Sros_6175: ABC-type dipeptide transport system periplasmic component-like protein [K02035]
Sros_7448: ABC-type dipeptide transport system periplasmic component-like protein [K02035]
Sros_7456: ABC-type dipeptide transport system, periplasmic component [K02035]
Sros_0752: ABC transporter, permease [K02033]
Sros_1572: binding-protein-dependent transport systems inner membrane component [K02033]
Sros_2083: ABC transporter, permease [K02033]
Sros_2126: permease of oligopeptide ABC transporter [K02033]
Sros_2383: dipeptide ABC transporter [K02033]
Sros_2472: inner membrane ABC transporter permease [K02033]
Sros_3038: oligopeptide ABC transporter, permease [K02033]
Sros_3168: binding-protein-dependent transport systems inner membrane component [K02033]
Sros_3510: ABC transporter membrane spanning protein (oligopeptide) [K02033]
Sros_3757: binding-protein-dependent transport systems inner membrane component [K02033]
Sros_4849: ABC transporter, permease [K02033]
Sros_5266: ABC transporter, permease [K02033]
Sros_5588: binding-protein-dependent transport systems inner membrane component [K02033]
Sros_5700: peptide ABC transporter, permease protein [K02033]
Sros_5710: ABC transporter, inner membrane subunit [K02033]
Sros_5773: binding-protein-dependent transport systems inner membrane component [K02033]
Sros_5912: binding-protein dependent transport system inner membrane protein [K02033]
Sros_6176: ABC transporter, permease [K02033]
Sros_7447: ABC transporter, permease [K02033]
Sros_7457: peptide ABC transporter, permease protein [K02033]
Sros_0753: ABC transporter, permease [K02034]
Sros_1573: ABC peptide transporter, inner membrane subunit [K02034]
Sros_2084: ABC transporter, permease [K02034]
Sros_2125: binding-protein dependent transport system inner membrane protein [K02034]
Sros_2385: ABC transporter membrane spanning protein (dipeptide) [K02034]
Sros_2473: ABC transporter, ATP-binding/permease [K02031]
Sros_3037: binding-protein-dependent transport systems inner membrane component [K02034]
Sros_3169: binding-protein-dependent transport systems inner membrane component [K02034]
Sros_3511: oligopeptide ABC transporter (permease) [K02034]
Sros_3758: binding-protein-dependent transport systems inner membrane component [K02034]
Sros_4850: binding-protein-dependent transport systems inner membrane component [K02034]
Sros_5587: peptide ABC transporter, permease protein [K02034]
Sros_5699: ABC transporter, permease [K02034]
Sros_5709: oligopeptide/dipeptide ABC transporter ATP-binding protein [K02031]
Sros_5774: binding-protein-dependent transport systems inner membrane component [K02034]
Sros_5914: ABC transporter, permease protein [K02034]
Sros_7446: ABC transporter, permease [K02034]
Sros_7458: peptide ABC transporter, permease protein [K02034]
Sros_0754: ABC transporter, ATP-binding protein [K02031]
Sros_2085: ABC transporter, ATP-binding component [K02031]
Sros_2127: ATP-binding protein of oligopeptide ABC transporter [K02031]
Sros_2386: peptide ABC transporter [K02031]
Sros_3036: ABC transporter ATP-binding protein [K02031]
Sros_3509: oligopeptide/dipeptide ABC transporter, ATPase subunit [K02031]
Sros_3759: peptide/opine/nickel ABC transporter ATPase [K02031]
Sros_4851: oligopeptide/dipeptide ABC transporter ATP-binding protein [K02031]
Sros_5268: ABC transporter, ATP-binding protein [K02031]
Sros_5586: oligopeptide/dipeptide ABC transporter, ATPase subunit [K02031]
Sros_5698: ABC transporter ATP-binding protein [K02031]
Sros_5775: ABC transporter related protein [K02031]
Sros_5911: oligopeptide ABC transporter ATP-binding protein [K02031]
Sros_7445: oligopeptide/dipeptide ABC transporter, ATP-binding protein-like protein [K02031]
Sros_7459: peptide ABC transporter, ATP-binding protein [K02031]
Sros_2128: ATP-binding protein of oligopeptide ABC transporter [K02032]
Sros_3508: oligopeptide ABC transporter ATP-binding protein [K02032]
Sros_4852: ABC transporter related protein [K02032]
Sros_5697: dipeptide transporter ATP-binding subunit [K02032]
Sros_5776: oligopeptide ABC transporter ATP-binding protein [K02032]
Sros_5910: peptide ABC transporter ATP-binding protein [K02032]
Sros_6179: oligopeptide/dipeptide ABC transporter, ATPase subunit [K02032]
Sros_7207: ABC transporter [K02032]
Sros_7460: ABC-type oligopeptide transport system, ATPase component [K02032]
Sros_0129: putative inner membrane protein translocase component YidC [K03217]
Sros_9387: Preprotein translocase subunit YidC-like protein [K03217]
Sros_8810: bifunctional preprotein translocase subunit SecD/SecF [K12257]
Sros_1067: hypothetical protein [K03073]
Sros_6035: protein translocase subunit secG [K03075]
Sros_1106: protein translocase subunit SecY/sec61 alpha [K03076]
Sros_6110: preprotein translocase subunit YajC, putative [K03210]
Sros_1420: protein translocase subunit SecA [K03070; EC 7.4.2.8]
Sros_7792: SecA [K03070; EC 7.4.2.8]
Sros_7989: cell division membrane protein [K03110]
Sros_1825: signal recognition particle subunit FFH/SRP54 (SRP54) [K03106; EC 3.6.5.4]
Sros_2951: hypothetical protein [K20486; EC 3.4.21.-]
Sros_2471: putative ABC transporter periplasmic binding protein

Name of this pathway: Quorum sensing - Streptosporangium roseum
KEGG pathway sro02024
Class: Cellular Processes > Cellular community - prokaryotes
